Pathway: Virion - Herpesvirus - Hemitrygon akajei (red stingray)
KEGG pathway haka03266
Organism: Hemitrygon akajei (red stingray) (Eukaryotes > Animals > other Vertebrates > Cartilaginous fishes)
Projected from a reference pathway through KEGG orthologs, so not all of it need apply to this organism.
Class: Genetic Information Processing > Information processing in viruses

## Genes
ide (140715383): insulysin [K01408; EC 3.4.24.56]
140718413: tumor necrosis factor receptor superfamily member 5-like [K05152]
140741230: integrin alpha 5 [K06484]
140741052: integrin beta 3 [K06493]
140732157: poliovirus receptor-related protein 2 [K06531]
igf2r (140730764): insulin-like growth factor 2 receptor [K06564]
